# Cell wall organisation > pectin > modification and degradation > polygalacturonase activities > polygalacturonase (PGX1)

Organism: Olea europaea
Source: MapMan bin assignment (PLAZA 5.0)

Genes assigned to this bin (1):
- Oeu059925.1

Identifier: 21.3.5.1.3
Parent bin: Cell wall organisation > pectin > modification and degradation > polygalacturonase activities
